Organism: Lactuca sativa
Source: MapMan bin assignment (PLAZA 5.0)

Genes assigned to this bin (1):
- Lsat_1_v5_gn_3_129561

MapMan bin: Protein translocation > mitochondrion > inner mitochondrion membrane TIM translocation system > component Tim21
Identifier: 23.2.3.6
Parent bin: Protein translocation > mitochondrion > inner mitochondrion membrane TIM translocation system
